Hexose metabolism in Hydrogenoanaerobacterium saccharovorans

Class: Carbohydrate metabolism. Proteins placed by automatic annotation (unreviewed entries).

Member: aldose 1-epimerase (EC 5.1.3.3). Genes: SAMN05216180_1125 (A0A1H8A5S6)
  alpha-D-glucose = beta-D-glucose [RHEA:10264]
